A KEGG organism pathway
Organism: Odoribacter splanchnicus (Prokaryotes > Bacteria > Bacteroidota > Odoribacter)
The steps and any description are KEGG's general ones. This genome's genes are matched to them by orthology.

Genes
  Odosp_0938: Glycosyl transferase, family 4, conserved region-containing protein [K02851; EC 2.7.8.33, 2.7.8.35]
  Odosp_1479: membrane bound O-acyl transferase MBOAT family protein [K19294]

Name of this pathway: Exopolysaccharide biosynthesis - Odoribacter splanchnicus
KEGG pathway osp00543
Class: Metabolism > Glycan biosynthesis and metabolism

Extracellular polysaccharides or exopolysaccharides (EPS) are diverse macromolecules synthesized by microorganisms and secreted into the surrounding environment. Major parts of biofilms for bacterial communities are formed by exopolysaccharides, such as colonic acid, alginate, Psl polysaccharide, poly-N-acetyl-glucosamine and vibrio polysaccharide. Other examples of EPSs include amylovoran and stewartan in plant-pathogenic bacteria, as well as industrially used xanthan.
